Pyrimidine de novo biosynthesis in Eutrema salsugineum

Organism: Eutrema salsugineum. PlantSEED functional roles with their genes and reactions; genes were assigned by protein similarity to curated Arabidopsis enzymes.

Carbonic anhydrase (EC 4.2.1.1)
  genes: Thhalv10020995m, Thhalv10014232m
  H+ + H2CO3 <=> H2O + CO2
Apyrase, ATP-diphosphatase (EC 3.6.1.5)
  genes: Thhalv10013440m, Thhalv10020649m
  H2O + CDP => Phosphate + CMP + H+
  H2O + TTP => Phosphate + H+ + dTDP
  H2O + CTP => Phosphate + H+ + CDP
  H2O + UTP => Phosphate + UDP + H+
  H2O + UDP => Phosphate + H+ + UMP
  H2O + dTDP => Phosphate + H+ + dTMP
Uridine monophosphate/cytidine monophosphate kinase (EC 2.7.4.14)
  genes: Thhalv10004904m
  ATP + UMP <=> ADP + UDP
  ATP + CMP <=> ADP + CDP
Nucleoside diphosphate kinase (EC 2.7.4.6)
  genes: Thhalv10029044m, Thhalv10009021m, Thhalv10004851m, Thhalv10028863m, Thhalv10026064m
  ATP + dCDP <=> ADP + dCTP
  ATP + dTDP <=> ADP + TTP
  ATP + GDP <=> ADP + GTP
  ATP + dUDP <=> ADP + dUTP
  ATP + CDP <=> ADP + CTP
  ATP + UDP <=> ADP + UTP
  ATP + dADP <=> ADP + dATP
  ATP + dGDP <=> ADP + dGTP
5'-nucleotidase (EC 3.1.3.5)
  genes: Thhalv10016992m, Thhalv10025783m, Thhalv10018692m
  H2O + Nicotinamide ribonucleotide <=> Phosphate + N-Ribosylnicotinamide
  H2O + CMP => Phosphate + Cytidine
  H2O + UMP => Phosphate + Uridine
Carbamoyl-phosphate synthase large chain (EC 6.3.5.5)
  genes: Thhalv10006598m
  H2O + 2 ATP + L-Glutamine + H2CO3 <=> 2 ADP + Phosphate + L-Glutamate + 2 H+ + Carbamoylphosphate
Carbamoyl-phosphate synthase small chain (EC 6.3.5.5)
  genes: Thhalv10018601m
  H2O + 2 ATP + L-Glutamine + H2CO3 <=> 2 ADP + Phosphate + L-Glutamate + 2 H+ + Carbamoylphosphate
Aspartate carbamoyltransferase (EC 2.1.3.2)
  genes: Thhalv10020870m
  L-Aspartate + Carbamoylphosphate <=> Phosphate + H+ + N-Carbamoyl-L-aspartate
Dihydroorotase (EC 3.5.2.3)
  genes: Thhalv10025474m
  H2O + S-Dihydroorotate <=> H+ + N-Carbamoyl-L-aspartate
Orotidine 5'-phosphate decarboxylase (EC 4.1.1.23)
  genes: Thhalv10010334m
  H+ + Orotidylic acid => CO2 + UMP
Uridine nucleosidase (EC 3.2.2.3)
  genes: Thhalv10016893m
  H2O + Uridine => Uracil + beta-D-Ribofuranose
Uracil phosphoribosyltransferase (EC 2.4.2.9)
  genes: Thhalv10010595m
  PPi + UMP <=> Uracil + PRPP
Orotate phosphoribosyltransferase (EC 2.4.2.10)
  genes: Thhalv10010334m
  PPi + Orotidylic acid <=> PRPP + Orotate
Ribonucleotide reductase of class Ia (aerobic), alpha subunit (EC 1.17.4.1)
  genes: Thhalv10027643m, Thhalv10024430m
  H2O + dUTP + Ox-Thioredoxin <=> UTP + Red-Thioredoxin
  H2O + dCTP + Ox-Thioredoxin <=> CTP + Red-Thioredoxin
  H2O + dADP + Ox-Thioredoxin <=> ADP + Red-Thioredoxin
  H2O + dGDP + Ox-Thioredoxin <=> GDP + Red-Thioredoxin
  H2O + dCDP + Ox-Thioredoxin <=> CDP + Red-Thioredoxin
  H2O + dGTP + Ox-Thioredoxin <=> GTP + Red-Thioredoxin
  H2O + dUDP + Ox-Thioredoxin <=> UDP + Red-Thioredoxin
  H2O + dATP + Ox-Thioredoxin <=> ATP + Red-Thioredoxin
Ribonucleotide reductase of class Ia (aerobic), beta subunit (EC 1.17.4.1)
  genes: Thhalv10021074m, Thhalv10004569m
  H2O + dUTP + Ox-Thioredoxin <=> UTP + Red-Thioredoxin
  H2O + dCTP + Ox-Thioredoxin <=> CTP + Red-Thioredoxin
  H2O + dADP + Ox-Thioredoxin <=> ADP + Red-Thioredoxin
  H2O + dGDP + Ox-Thioredoxin <=> GDP + Red-Thioredoxin
  H2O + dCDP + Ox-Thioredoxin <=> CDP + Red-Thioredoxin
  H2O + dGTP + Ox-Thioredoxin <=> GTP + Red-Thioredoxin
  H2O + dUDP + Ox-Thioredoxin <=> UDP + Red-Thioredoxin
  H2O + dATP + Ox-Thioredoxin <=> ATP + Red-Thioredoxin
Deoxycytidine monophosphate deaminase (EC 3.5.4.12)
  genes: Thhalv10010696m
  H2O + H+ + dCMP => NH3 + dUMP
Thymidylate synthase (EC 2.1.1.45)
  genes: Thhalv10024973m, Thhalv10022646m, Thhalv10000156m
  5-10-Methylenetetrahydrofolate + dUMP => dTMP + Dihydrofolate
Thymidylate kinase (EC 2.7.4.9)
  genes: Thhalv10014606m
  ATP + dTMP <=> ADP + dTDP
CTP synthase (EC 6.3.4.2)
  genes: Thhalv10007135m, Thhalv10016409m, Thhalv10024728m, Thhalv10020355m, Thhalv10028554m
  H2O + ATP + L-Glutamine + UTP <=> ADP + Phosphate + L-Glutamate + CTP + 2 H+
Deoxyuridine 5'-triphosphate nucleotidohydrolase (EC 3.6.1.23)
  genes: Thhalv10011147m
  H2O + dUTP => PPi + H+ + dUMP
Dihydroorotate dehydrogenase [quinone] (EC 1.3.5.2)
  genes: Thhalv10004171m
  S-Dihydroorotate + Ubiquinone-8 => Orotate + Ubiquinol-8

Class: Energy; Nucleic acids

MetaCyc pathways covered: UMP biosynthesis I